A KEGG organism pathway
Organism: Pseudomonas germanica (Prokaryotes > Bacteria > other Gammaproteobacteria > Pseudomonas)
Derived from the reference map by orthology, which does not show that the pathway is active here.
Only part of this genome's gene assignments is listed here.

Reactions:
  Toluate => cis-1,2-Dihydroxy-4-methylcyclohexa-3,5-diene-1-carboxylate. Toluate + Oxygen + NADH + H+ <=> cis-1,2-Dihydroxy-4-methylcyclohexa-3,5-diene-1-carboxylate + NAD+ (R05290, EC 1.14.12.-). Catalysed by benzoate/toluate 1,2-dioxygenase subunit alpha: benA (J0G10_14045); benzoate/toluate 1,2-dioxygenase subunit beta: benB (J0G10_14050); benzoate/toluate 1,2-dioxygenase reductase component: J0G10_14055.
  o-Toluate => 1,2-Dihydroxy-6-methylcyclohexa-3,5-dienecarboxylate. o-Toluate + Oxygen + NADH + H+ <=> 1,2-Dihydroxy-6-methylcyclohexa-3,5-dienecarboxylate + NAD+ (R05428, EC 1.14.12.-). Catalysed by benzoate/toluate 1,2-dioxygenase subunit alpha: benA; benzoate/toluate 1,2-dioxygenase subunit beta: benB; benzoate/toluate 1,2-dioxygenase reductase component: J0G10_14055.
  m-Methylbenzoate => 1,6-Dihydroxy-5-methylcyclohexa-2,4-dienecarboxylate. m-Methylbenzoate + NADH + Oxygen + H+ <=> 1,6-Dihydroxy-5-methylcyclohexa-2,4-dienecarboxylate + NAD+ (R05665, EC 1.14.12.-). Catalysed by benzoate/toluate 1,2-dioxygenase subunit alpha: benA; benzoate/toluate 1,2-dioxygenase subunit beta: benB; benzoate/toluate 1,2-dioxygenase reductase component: J0G10_14055.
  Toluate => cis-1,2-Dihydroxy-4-methylcyclohexa-3,5-diene-1-carboxylate. Toluate + Oxygen + NADPH + H+ <=> cis-1,2-Dihydroxy-4-methylcyclohexa-3,5-diene-1-carboxylate + NADP+ (R05291, EC 1.14.12.-). Catalysed by benzoate/toluate 1,2-dioxygenase subunit alpha: benA; benzoate/toluate 1,2-dioxygenase subunit beta: benB; benzoate/toluate 1,2-dioxygenase reductase component: J0G10_14055.

This pathway is Xylene degradation - Pseudomonas germanica.
KEGG pathway pgf00622
Class: Metabolism > Xenobiotics biodegradation and metabolism

Modules complete in this genome:
  Benzoate degradation, benzoate => catechol / methylbenzoate => methylcatechol (M00551)
